Selenocysteinyl-tRNA(Sec) biosynthesis in Chelatococcus caeni

Class: Aminoacyl-tRNA biosynthesis. Proteins placed by automatic annotation (unreviewed entries).

Sub-pathway: L-seryl-tRNA(Sec) from L-serine and tRNA(Sec)
Step 1 of 1: serine--tRNA ligase (EC 6.1.1.11). Genes: serS (GGR16_001536, A0A840BU56)
  tRNA(Ser) + L-serine + ATP = L-seryl-tRNA(Ser) + AMP + diphosphate + H(+) [RHEA:12292]
  tRNA(Sec) + L-serine + ATP = L-seryl-tRNA(Sec) + AMP + diphosphate + H(+) [RHEA:42580]
